N-glycan degradation in Ustilago hordei

Class: Glycan metabolism. Proteins placed by automatic annotation (unreviewed entries).

Other members. Genes: UHOR_03214 (I2FRZ9)
